Organism: Mannheimia varigena USDA-ARS-USMARC-1296. Proteins placed by automatic annotation (unreviewed entries).

Sub-pathway: 1-deoxy-D-xylulose 5-phosphate from D-glyceraldehyde 3-phosphate and pyruvate
Step 1 of 1: 1-deoxy-D-xylulose-5-phosphate synthase (EC 2.2.1.7). Genes: dxs (X808_16270, W0QCX2)
  D-glyceraldehyde 3-phosphate + pyruvate + H(+) = 1-deoxy-D-xylulose 5-phosphate + CO2 [RHEA:12605]

Pathway: 1-deoxy-D-xylulose 5-phosphate biosynthesis (metabolic intermediate biosynthesis) in Mannheimia varigena USDA-ARS-USMARC-1296.
